A KEGG organism pathway
Organism: Sphingomonas sinipercae (Prokaryotes > Bacteria > Alphaproteobacteria > Sphingomonas)
The steps and any description are KEGG's general ones. This genome's genes are matched to them by orthology.

[Reactions]
* L-Aspartate => 4-Phospho-L-aspartate. ATP + L-Aspartate <=> ADP + 4-Phospho-L-aspartate (R00480, EC 2.7.2.4). Catalysed by aspartate kinase: G7078_10445.
* Sulfate => Adenylyl sulfate. ATP + Sulfate <=> Diphosphate + Adenylyl sulfate (R00529, EC 2.7.7.4). Catalysed by bifunctional enzyme CysN/CysC: cysN (G7078_01690); sulfate adenylyltransferase subunit 2: cysD (G7078_01685).
* Pyruvate + L-Aspartate 4-semialdehyde => (2S,4S)-4-Hydroxy-2,3,4,5-tetrahydrodipicolinate. L-Aspartate 4-semialdehyde + Pyruvate <=> (2S,4S)-4-Hydroxy-2,3,4,5-tetrahydrodipicolinate + H2O (R10147, EC 4.3.3.7). Catalysed by 4-hydroxy-tetrahydrodipicolinate synthase: G7078_09285.
* (2S,4S)-4-Hydroxy-2,3,4,5-tetrahydrodipicolinate => 2,3,4,5-Tetrahydrodipicolinate. 2,3,4,5-Tetrahydrodipicolinate + NAD+ + H2O <=> (2S,4S)-4-Hydroxy-2,3,4,5-tetrahydrodipicolinate + NADH + H+ (R04198, EC 1.17.1.8). Catalysed by 4-hydroxy-tetrahydrodipicolinate reductase: G7078_05735.
* (2S,4S)-4-Hydroxy-2,3,4,5-tetrahydrodipicolinate => 2,3,4,5-Tetrahydrodipicolinate. 2,3,4,5-Tetrahydrodipicolinate + NADP+ + H2O <=> (2S,4S)-4-Hydroxy-2,3,4,5-tetrahydrodipicolinate + NADPH + H+ (R04199, EC 1.17.1.8). Catalysed by 4-hydroxy-tetrahydrodipicolinate reductase: G7078_05735.

[Other genes on the map]
* G7078_07500: aspartate-semialdehyde dehydrogenase [K00133; EC 1.2.1.11]

This pathway is Monobactam biosynthesis - Sphingomonas sinipercae.
KEGG pathway ssin00261
Class: Metabolism > Biosynthesis of other secondary metabolites
